A KEGG organism pathway
Organism: Limnobaculum zhutongyuii (Prokaryotes > Bacteria > Enterobacteria > Limnobaculum)
Projected from a reference pathway through KEGG orthologs, so not all of it need apply to this organism.

[Reaction sequence 1]
1. 5-Phospho-alpha-D-ribose 1-diphosphate + L-Glutamine => 5-Phosphoribosylamine. 5-Phosphoribosylamine + Diphosphate + L-Glutamate <=> L-Glutamine + 5-Phospho-alpha-D-ribose 1-diphosphate + H2O (R01072, EC 2.4.2.14). Catalysed by amidophosphoribosyltransferase: EKN56_06155.
2. 5-Phosphoribosylamine => 5'-Phosphoribosylglycinamide. ATP + 5-Phosphoribosylamine + Glycine <=> ADP + Orthophosphate + 5'-Phosphoribosylglycinamide (R04144, EC 6.3.4.13). Catalysed by phosphoribosylamine---glycine ligase: purD (EKN56_17850).
3. 5'-Phosphoribosylglycinamide => 5'-Phosphoribosyl-N-formylglycinamide. 10-Formyltetrahydrofolate + 5'-Phosphoribosylglycinamide <=> Tetrahydrofolate + 5'-Phosphoribosyl-N-formylglycinamide (R04325, EC 2.1.2.2). Catalysed by phosphoribosylglycinamide formyltransferase 1: EKN56_17265.
4. 5'-Phosphoribosyl-N-formylglycinamide => 2-(Formamido)-N1-(5'-phosphoribosyl)acetamidine. ATP + 5'-Phosphoribosyl-N-formylglycinamide + L-Glutamine + H2O <=> ADP + Orthophosphate + 2-(Formamido)-N1-(5'-phosphoribosyl)acetamidine + L-Glutamate (R04463, EC 6.3.5.3). Catalysed by phosphoribosylformylglycinamidine synthase: EKN56_17755.
5. 2-(Formamido)-N1-(5'-phosphoribosyl)acetamidine => Aminoimidazole ribotide. ATP + 2-(Formamido)-N1-(5'-phosphoribosyl)acetamidine <=> ADP + Orthophosphate + Aminoimidazole ribotide (R04208, EC 6.3.3.1). Catalysed by phosphoribosylformylglycinamidine cyclo-ligase: EKN56_17260.
6. Aminoimidazole ribotide => 5-Carboxyamino-1-(5-phospho-D-ribosyl)imidazole. ATP + Aminoimidazole ribotide + HCO3- <=> ADP + Orthophosphate + 5-Carboxyamino-1-(5-phospho-D-ribosyl)imidazole (R07404, EC 6.3.4.18). Catalysed by 5-(carboxyamino)imidazole ribonucleotide synthase: EKN56_11205.
7. 5-Carboxyamino-1-(5-phospho-D-ribosyl)imidazole <=> 1-(5-Phospho-D-ribosyl)-5-amino-4-imidazolecarboxylate (R07405, EC 5.4.99.18). Catalysed by 5-(carboxyamino)imidazole ribonucleotide mutase: purE (EKN56_11200).
8. 1-(5-Phospho-D-ribosyl)-5-amino-4-imidazolecarboxylate <=> 1-(5'-Phosphoribosyl)-5-amino-4-(N-succinocarboxamide)-imidazole. ATP + 1-(5-Phospho-D-ribosyl)-5-amino-4-imidazolecarboxylate + L-Aspartate <=> ADP + Orthophosphate + 1-(5'-Phosphoribosyl)-5-amino-4-(N-succinocarboxamide)-imidazole (R04591, EC 6.3.2.6). Catalysed by phosphoribosylaminoimidazole-succinocarboxamide synthase: EKN56_17190.
9. 1-(5'-Phosphoribosyl)-5-amino-4-(N-succinocarboxamide)-imidazole <=> 1-(5'-Phosphoribosyl)-5-amino-4-imidazolecarboxamide. 1-(5'-Phosphoribosyl)-5-amino-4-(N-succinocarboxamide)-imidazole <=> Fumarate + 1-(5'-Phosphoribosyl)-5-amino-4-imidazolecarboxamide (R04559, EC 4.3.2.2). Catalysed by adenylosuccinate lyase: EKN56_06815.
10. 1-(5'-Phosphoribosyl)-5-amino-4-imidazolecarboxamide => 1-(5'-Phosphoribosyl)-5-formamido-4-imidazolecarboxamide. 10-Formyltetrahydrofolate + 1-(5'-Phosphoribosyl)-5-amino-4-imidazolecarboxamide <=> Tetrahydrofolate + 1-(5'-Phosphoribosyl)-5-formamido-4-imidazolecarboxamide (R04560, EC 2.1.2.3). Catalysed by phosphoribosylaminoimidazolecarboxamide formyltransferase / IMP cyclohydrolase: purH (EKN56_17845).
11. 1-(5'-Phosphoribosyl)-5-formamido-4-imidazolecarboxamide <=> IMP. IMP + H2O <=> 1-(5'-Phosphoribosyl)-5-formamido-4-imidazolecarboxamide (R01127, EC 3.5.4.10). Catalysed by phosphoribosylaminoimidazolecarboxamide formyltransferase / IMP cyclohydrolase: purH.

[Reaction sequence 2]
1. IMP => Xanthosine 5'-phosphate. IMP + NAD+ + H2O <=> Xanthosine 5'-phosphate + NADH + H+ (R01130, EC 1.1.1.205). Catalysed by IMP dehydrogenase: guaB (EKN56_17555).
2. Xanthosine 5'-phosphate => GMP. ATP + Xanthosine 5'-phosphate + Ammonia <=> AMP + Diphosphate + GMP (R01230, EC 6.3.5.2). Catalysed by GMP synthase (glutamine-hydrolysing): guaA (EKN56_17550). Alternatively: ATP + Xanthosine 5'-phosphate + L-Glutamine + H2O <=> AMP + Diphosphate + GMP + L-Glutamate (R01231, EC 6.3.5.2). Catalysed by GMP synthase (glutamine-hydrolysing): guaA.
3. GMP <=> GDP. ATP + GMP <=> ADP + GDP (R00332, EC 2.7.4.8). Catalysed by guanylate kinase: EKN56_00455.
4. GDP <=> GTP. ATP + GDP <=> ADP + GTP (R00330, EC 2.7.4.6). Catalysed by nucleoside-diphosphate kinase: EKN56_17620.

[Reaction sequence 3]
1. IMP => N6-(1,2-Dicarboxyethyl)-AMP. GTP + IMP + L-Aspartate <=> GDP + Orthophosphate + N6-(1,2-Dicarboxyethyl)-AMP (R01135, EC 6.3.4.4). Catalysed by adenylosuccinate synthase: EKN56_01665.
2. N6-(1,2-Dicarboxyethyl)-AMP => AMP. N6-(1,2-Dicarboxyethyl)-AMP <=> Fumarate + AMP (R01083, EC 4.3.2.2). Catalysed by adenylosuccinate lyase: EKN56_06815.
3. AMP <=> ADP. ATP + AMP <=> 2 ADP (R00127, EC 2.7.4.3). Catalysed by adenylate kinase: EKN56_11400.
4. ADP <=> ATP. ATP + NDP <=> ADP + Nucleoside triphosphate (R00331, EC 2.7.4.6). Catalysed by nucleoside-diphosphate kinase: EKN56_17620.

[Reaction sequence 4]
1. ADP => dADP. dADP + Thioredoxin disulfide + H2O <=> Thioredoxin + ADP (R02017, EC 1.17.4.1). Catalysed by ribonucleoside-diphosphate reductase alpha chain: EKN56_05575; ribonucleoside-diphosphate reductase beta chain: EKN56_05580.
2. dADP <=> dATP. ATP + dADP <=> ADP + dATP (R01137, EC 2.7.4.6). Catalysed by nucleoside-diphosphate kinase: EKN56_17620.
3. New starting compound: GDP => dGDP. dGDP + Thioredoxin disulfide + H2O <=> GDP + Thioredoxin (R02019, EC 1.17.4.1). Catalysed by ribonucleoside-diphosphate reductase alpha chain: EKN56_05575; ribonucleoside-diphosphate reductase beta chain: EKN56_05580.
4. dGDP <=> dGTP. ATP + dGDP <=> ADP + dGTP (R01857, EC 2.7.4.6). Catalysed by nucleoside-diphosphate kinase: EKN56_17620.
5. New starting compound: CDP => dCDP. dCDP + Thioredoxin disulfide + H2O <=> Thioredoxin + CDP (R02024, EC 1.17.4.1). Catalysed by ribonucleoside-diphosphate reductase alpha chain: EKN56_05575; ribonucleoside-diphosphate reductase beta chain: EKN56_05580.
6. dCDP => dCTP. ATP + dCDP <=> ADP + dCTP (R02326, EC 2.7.4.6). Catalysed by nucleoside-diphosphate kinase: EKN56_17620.
7. New starting compound: UDP => dUDP. dUDP + Thioredoxin disulfide + H2O <=> Thioredoxin + UDP (R02018, EC 1.17.4.1). Catalysed by ribonucleoside-diphosphate reductase alpha chain: EKN56_05575; ribonucleoside-diphosphate reductase beta chain: EKN56_05580.
8. dUDP => dUTP. ATP + dUDP <=> ADP + dUTP (R02331, EC 2.7.4.6). Catalysed by nucleoside-diphosphate kinase: EKN56_17620.

[Reaction sequence 5 (genes listed for only part of it)]
1. AMP => IMP. Reaction R00181. No gene is listed for this step.
2. IMP => Inosine. IMP + H2O <=> Inosine + Orthophosphate (R01126, EC 3.1.3.5). Catalysed by 5'-nucleotidase: EKN56_09150; 5'/3'-nucleotidase: surE (EKN56_12235).
3. From the substrate of step 1: AMP => Adenosine. AMP + H2O <=> Adenosine + Orthophosphate (R00183, EC 3.1.3.5). Catalysed by 5'-nucleotidase: EKN56_09150; 5'/3'-nucleotidase: surE.
4. Adenosine => Inosine. Adenosine + H2O <=> Inosine + Ammonia (R01560, EC 3.5.4.4). Catalysed by purine-nucleoside/S-methyl-5'-thioadenosine phosphorylase / adenosine deaminase: pgeF (EKN56_16745).
5. Inosine <=> Hypoxanthine. Inosine + Orthophosphate <=> Hypoxanthine + alpha-D-Ribose 1-phosphate (R01863, EC 2.4.2.1). Catalysed by purine-nucleoside phosphorylase: xapA (EKN56_10270); purine-nucleoside phosphorylase: deoD (EKN56_20055); purine-nucleoside/S-methyl-5'-thioadenosine phosphorylase / adenosine deaminase: pgeF; purine/pyrimidine-nucleoside phosphorylase: ppnP (EKN56_08345).
6. Hypoxanthine => Xanthine. Reaction R01768 or R01769. No gene is listed for this step.
7. Xanthine => Urate. Reaction R02103 or R02107. No gene is listed for this step.

[Reaction sequence 6 (genes listed for only part of it)]
1. GMP => Guanosine. GMP + H2O <=> Guanosine + Orthophosphate (R01227, EC 3.1.3.5). Catalysed by 5'-nucleotidase: EKN56_09150; 5'/3'-nucleotidase: surE.
2. Guanosine <=> Guanine. Guanosine + Orthophosphate <=> Guanine + alpha-D-Ribose 1-phosphate (R02147, EC 2.4.2.1). Catalysed by purine-nucleoside phosphorylase: xapA; purine-nucleoside phosphorylase: deoD; purine-nucleoside/S-methyl-5'-thioadenosine phosphorylase / adenosine deaminase: pgeF; purine/pyrimidine-nucleoside phosphorylase: ppnP.
3. Guanine => Xanthine. Reaction R01676. No gene is listed for this step.
4. Xanthine => Urate. Reaction R02103 or R02107. No gene is listed for this step.

[Further reactions]
- D-Ribose 5-phosphate => 5-Phospho-alpha-D-ribose 1-diphosphate. ATP + D-Ribose 5-phosphate <=> AMP + 5-Phospho-alpha-D-ribose 1-diphosphate (R01049, EC 2.7.6.1). Catalysed by ribose-phosphate pyrophosphokinase: EKN56_09270.
- 1-(5'-Phosphoribosyl)-5-amino-4-imidazolecarboxamide <=> 5-Amino-4-imidazolecarboxyamide. 1-(5'-Phosphoribosyl)-5-amino-4-imidazolecarboxamide + Diphosphate <=> 5-Amino-4-imidazolecarboxyamide + 5-Phospho-alpha-D-ribose 1-diphosphate (R04378, EC 2.4.2.7). Catalysed by adenine phosphoribosyltransferase: EKN56_11425.
- AMP => Adenine. AMP + H2O <=> Adenine + D-Ribose 5-phosphate (R00182, EC 3.2.2.4). Catalysed by AMP nucleosidase: EKN56_07820; pyrimidine/purine-5'-nucleotide nucleosidase: EKN56_03970.
- Hypoxanthine => IMP. IMP + Diphosphate <=> Hypoxanthine + 5-Phospho-alpha-D-ribose 1-diphosphate (R01132, EC 2.4.2.8). Catalysed by hypoxanthine phosphoribosyltransferase: hpt (EKN56_17410).
- Adenine <=> Deoxyadenosine. Deoxyadenosine + Orthophosphate <=> Adenine + 2-Deoxy-D-ribose 1-phosphate (R02557, EC 2.4.2.1). Catalysed by purine-nucleoside phosphorylase: xapA; purine-nucleoside phosphorylase: deoD.
- dAMP <=> dADP. ATP + dAMP <=> ADP + dADP (R01547, EC 2.7.4.3). Catalysed by adenylate kinase: EKN56_11400.
- dAMP <=> Deoxyadenosine. dAMP + H2O <=> Deoxyadenosine + Orthophosphate (R02088, EC 3.1.3.5, 3.1.3.89). Catalysed by 5'-nucleotidase: EKN56_09150; 5'/3'-nucleotidase: surE; 5'-deoxynucleotidase: EKN56_05820.
- Deoxyinosine <=> Hypoxanthine. Deoxyinosine + Orthophosphate <=> Hypoxanthine + 2-Deoxy-D-ribose 1-phosphate (R02748, EC 2.4.2.1). Catalysed by purine-nucleoside phosphorylase: xapA; purine-nucleoside phosphorylase: deoD.
- AMP <=> Adenine. AMP + Diphosphate <=> Adenine + 5-Phospho-alpha-D-ribose 1-diphosphate (R00190, EC 2.4.2.7). Catalysed by adenine phosphoribosyltransferase: EKN56_11425.
- Inosine => Hypoxanthine. Inosine + H2O <=> Hypoxanthine + D-Ribose (R01770, EC 3.2.2.2). Catalysed by inosine/uridine nucleosidase: EKN56_09690.
- Adenosine <=> Adenine. Adenosine + Orthophosphate <=> Adenine + alpha-D-Ribose 1-phosphate (R01561, EC 2.4.2.1). Catalysed by purine-nucleoside phosphorylase: xapA; purine-nucleoside phosphorylase: deoD; purine-nucleoside/S-methyl-5'-thioadenosine phosphorylase / adenosine deaminase: pgeF; purine/pyrimidine-nucleoside phosphorylase: ppnP.
- Xanthine => Xanthosine 5'-phosphate. Xanthosine 5'-phosphate + Diphosphate <=> Xanthine + 5-Phospho-alpha-D-ribose 1-diphosphate (R02142, EC 2.4.2.22, 2.4.2.8). Catalysed by hypoxanthine phosphoribosyltransferase: hpt; xanthine phosphoribosyltransferase: EKN56_04330.
- Xanthosine 5'-phosphate => Xanthosine. Xanthosine 5'-phosphate + H2O <=> Xanthosine + Orthophosphate (R02719, EC 3.1.3.5). Catalysed by 5'-nucleotidase: EKN56_09150; 5'/3'-nucleotidase: surE.
- Xanthosine <=> Xanthine. Xanthosine + Orthophosphate <=> Xanthine + alpha-D-Ribose 1-phosphate (R02297, EC 2.4.2.1). Catalysed by purine-nucleoside phosphorylase: xapA; purine-nucleoside phosphorylase: deoD; purine/pyrimidine-nucleoside phosphorylase: ppnP.
- Carbamoyl phosphate => HCO3- + Ammonia. ATP + Ammonia + HCO3- <=> ADP + Carbamoyl phosphate + H2O (R00150, EC 2.7.2.2). Catalysed by carbamate kinase: arcC (EKN56_03580).
- P1,P4-Bis(5'-adenosyl)tetraphosphate => ADP. P1,P4-Bis(5'-adenosyl)tetraphosphate + H2O <=> 2 ADP (R00125, EC 3.6.1.41). Catalysed by bis(5'-nucleosyl)-tetraphosphatase (symmetrical): apaH (EKN56_14115).
- ATP => AMP. ATP + H2O <=> AMP + Diphosphate (R00087, EC 3.6.1.9). Catalysed by nucleoside triphosphate diphosphatase: EKN56_12335.
- ATP => 3',5'-Cyclic AMP. ATP <=> 3',5'-Cyclic AMP + Diphosphate (R00089, EC 4.6.1.1). Catalysed by adenylate cyclase, class 1: EKN56_01030.
- 3',5'-Cyclic AMP => AMP. 3',5'-Cyclic AMP + H2O <=> AMP (R00191, EC 3.1.4.53). Catalysed by 3',5'-cyclic-AMP phosphodiesterase: cpdA (EKN56_15445).
- ATP => dATP. ATP + Formate <=> dATP + CO2 + H2O (R11634, EC 1.1.98.6). Catalysed by ribonucleoside-triphosphate reductase (formate): nrdD (EKN56_02305).
- GMP => IMP. IMP + Ammonia + NADP+ <=> GMP + NADPH + H+ (R01134, EC 1.7.1.7). Catalysed by GMP reductase: EKN56_13830.
- Guanine => GMP. GMP + Diphosphate <=> Guanine + 5-Phospho-alpha-D-ribose 1-diphosphate (R01229, EC 2.4.2.22, 2.4.2.8). Catalysed by hypoxanthine phosphoribosyltransferase: hpt; xanthine phosphoribosyltransferase: EKN56_04330.
- dGTP => dGMP. dGTP + H2O <=> dGMP + Diphosphate (R01855, EC 3.6.1.-). Catalysed by XTP/dITP diphosphohydrolase: EKN56_02700.
- dGMP <=> Deoxyguanosine. dGMP + H2O <=> Deoxyguanosine + Orthophosphate (R01968, EC 3.1.3.5, 3.1.3.89). Catalysed by 5'-nucleotidase: EKN56_09150; 5'/3'-nucleotidase: surE; 5'-deoxynucleotidase: EKN56_05820.
- dGMP <=> dGDP. ATP + dGMP <=> ADP + dGDP (R02090, EC 2.7.4.8). Catalysed by guanylate kinase: EKN56_00455.
- N6-Succino-2-amino-2'-deoxyadenylate => dZMP. N6-Succino-2-amino-2'-deoxyadenylate <=> dZMP + Fumarate (R12851, EC 4.3.2.2). Catalysed by adenylosuccinate lyase: EKN56_06815.
- dZMP => dZDP. dZMP + ATP <=> dZDP + ADP (R12852, EC 2.7.4.8). Catalysed by guanylate kinase: EKN56_00455.
- dZDP => dZTP. dZDP + ATP <=> dZTP + ADP (R12853, EC 2.7.4.6). Catalysed by nucleoside-diphosphate kinase: EKN56_17620.
- Deoxyguanosine <=> Guanine. Deoxyguanosine + Orthophosphate <=> Guanine + 2-Deoxy-D-ribose 1-phosphate (R01969, EC 2.4.2.1). Catalysed by purine-nucleoside phosphorylase: xapA; purine-nucleoside phosphorylase: deoD.
- dGTP => Deoxyguanosine. dGTP + H2O <=> Deoxyguanosine + Triphosphate (R01856, EC 3.1.5.1). Catalysed by dGTPase: EKN56_13460.
- GTP => GMP. GTP + H2O <=> GMP + Diphosphate (R00426, EC 3.6.1.9). Catalysed by nucleoside triphosphate diphosphatase: EKN56_12335.
- GTP => Guanosine 3'-diphosphate 5'-triphosphate. ATP + GTP <=> AMP + Guanosine 3'-diphosphate 5'-triphosphate (R00429, EC 2.7.6.5). Catalysed by GTP pyrophosphokinase: relA (EKN56_12340); GTP diphosphokinase / guanosine-3',5'-bis(diphosphate) 3'-diphosphatase: spoT (EKN56_00445).
- Guanosine 3'-diphosphate 5'-triphosphate <=> Guanosine 3',5'-bis(diphosphate). Guanosine 3'-diphosphate 5'-triphosphate + H2O <=> Guanosine 3',5'-bis(diphosphate) + Orthophosphate (R03409, EC 3.6.1.11, 3.6.1.40). Catalysed by exopolyphosphatase / guanosine-5'-triphosphate,3'-diphosphate pyrophosphatase: gppA (EKN56_00900), ppx (EKN56_06605).
- Guanosine 3',5'-bis(diphosphate) <=> GDP. Guanosine 3',5'-bis(diphosphate) + H2O <=> GDP + Diphosphate (R00336, EC 3.1.7.2). Catalysed by GTP diphosphokinase / guanosine-3',5'-bis(diphosphate) 3'-diphosphatase: spoT.
- GTP => 3',5'-Cyclic GMP. GTP <=> 3',5'-Cyclic GMP + Diphosphate (R00434, EC 4.6.1.1). Catalysed by adenylate cyclase, class 1: EKN56_01030.
- GTP => dGTP. GTP + Formate <=> dGTP + CO2 + H2O (R11633, EC 1.1.98.6). Catalysed by ribonucleoside-triphosphate reductase (formate): nrdD.
- IDP <=> ITP. ATP + IDP <=> ADP + ITP (R00722, EC 2.7.4.6). Catalysed by nucleoside-diphosphate kinase: EKN56_17620.
- ITP => IMP. ITP + H2O <=> IMP + Diphosphate (R00720, EC 3.6.1.66). Catalysed by XTP/dITP diphosphohydrolase: EKN56_02700; nucleoside triphosphate diphosphatase: EKN56_12335.
- ADP-ribose => D-Ribose 5-phosphate. ADP-ribose + H2O <=> AMP + D-Ribose 5-phosphate (R01054, EC 3.6.1.13, 3.6.1.-). Catalysed by ADP-ribose diphosphatase: EKN56_15460; ADP compounds hydrolase: nudE (EKN56_18840).
- alpha-D-Ribose 1-phosphate <=> D-Ribose 5-phosphate (R01057, EC 5.4.2.2, 5.4.2.7). Catalysed by phosphoglucomutase: EKN56_10755; phosphopentomutase: EKN56_15640, EKN56_10275, deoB (EKN56_20060).
- XTP => Xanthosine 5'-phosphate. XTP + H2O <=> Xanthosine 5'-phosphate + Diphosphate (R02720, EC 3.6.1.66). Catalysed by XTP/dITP diphosphohydrolase: EKN56_02700.
- dIDP <=> dITP. ATP + dIDP <=> ADP + dITP (R03530, EC 2.7.4.6). Catalysed by nucleoside-diphosphate kinase: EKN56_17620.
- dITP => 2'-Deoxyinosine 5'-phosphate. dITP + H2O <=> 2'-Deoxyinosine 5'-phosphate + Diphosphate (R03531, EC 3.6.1.66). Catalysed by XTP/dITP diphosphohydrolase: EKN56_02700.
- 3'-AMP => Adenosine. 3'-AMP + H2O <=> Adenosine + Orthophosphate (R01562, EC 3.1.3.6). Catalysed by 5'/3'-nucleotidase: surE.
- Guanosine 3'-phosphate => Guanosine. Guanosine 3'-phosphate + H2O <=> Guanosine + Orthophosphate (R02148, EC 3.1.3.6). Catalysed by 5'/3'-nucleotidase: surE.
- Sulfate => Adenylyl sulfate. ATP + Sulfate <=> Diphosphate + Adenylyl sulfate (R00529, EC 2.7.7.4). Catalysed by sulfate adenylyltransferase subunit 1: cysN (EKN56_11280); sulfate adenylyltransferase subunit 2: cysD (EKN56_11285).
- Adenylyl sulfate => 3'-Phosphoadenylyl sulfate. ATP + Adenylyl sulfate <=> ADP + 3'-Phosphoadenylyl sulfate (R00509, EC 2.7.1.25). Catalysed by adenylylsulfate kinase: cysC (EKN56_11275).

The pathway described above: Purine metabolism - Limnobaculum zhutongyuii
KEGG pathway prag00230
Class: Metabolism > Nucleotide metabolism

[Modules complete in this genome]
- De novo purine biosynthesis, PRPP + glutamine => IMP (M00048)
- Adenine ribonucleotide biosynthesis, IMP => ADP,ATP (M00049)
- Guanine ribonucleotide biosynthesis, IMP => GDP,GTP (M00050)
- Deoxyribonucleotide biosynthesis, ADP/GDP/CDP/UDP => dATP/dGTP/dCTP/dUTP (M00053)
- PRPP biosynthesis, ribose-5P => PRPP (M00005)
